Phospholipid metabolism in Aliivibrio wodanis

Class: Lipid metabolism. Proteins placed by automatic annotation (unreviewed entries).

Member: acyl phosphate:glycerol-3-phosphate acyltransferase (EC 2.3.1.275). Genes: plsY (AWOD_I_0352, A0A090IJN8)
  an acyl phosphate + sn-glycerol 3-phosphate = a 1-acyl-sn-glycero-3-phosphate + phosphate [RHEA:34075]
Member: phosphate acyltransferase (EC 2.3.1.274). Genes: plsX (AWOD_I_1866, A0A090IM44)
  a fatty acyl-[ACP] + phosphate = an acyl phosphate + holo-[ACP] [RHEA:42292]
